Organism: Glycine max
Source: PlantRegMap
Method: promoter scan with the factor's binding motif, no further support

Genes with the motif in their promoter (646):
Glyma.01G015400, Glyma.01G021800, Glyma.01G023100, Glyma.01G036200, Glyma.01G077600, Glyma.01G084000, Glyma.01G106700, Glyma.01G110000, Glyma.01G111800, Glyma.01G118000, Glyma.01G126100, Glyma.01G138300, Glyma.01G156400, Glyma.01G177800, Glyma.01G230900, Glyma.01G231100, Glyma.01G241200, Glyma.02G024700, Glyma.02G025600, Glyma.02G035800, Glyma.02G040500, Glyma.02G043700, Glyma.02G052200, Glyma.02G052600, Glyma.02G058700,
Glyma.02G067800, Glyma.02G079500, Glyma.02G087200, Glyma.02G123200, Glyma.02G138200, Glyma.02G144800, Glyma.02G145800, Glyma.02G145900, Glyma.02G148500, Glyma.02G158700, Glyma.02G161900, Glyma.02G176200, Glyma.02G178000, Glyma.02G178900, Glyma.02G183900, Glyma.02G195100, Glyma.02G199600, Glyma.02G202700, Glyma.02G203000, Glyma.02G216100, Glyma.02G230300, Glyma.02G235000, Glyma.02G235900, Glyma.02G242800, Glyma.02G257000,
Glyma.02G266500, Glyma.02G269300, Glyma.02G270800, Glyma.02G293800, Glyma.02G299500, Glyma.02G299800, Glyma.02G301100, Glyma.02G307100, Glyma.02G308900, Glyma.03G000400, Glyma.03G001300, Glyma.03G016500, Glyma.03G039300, Glyma.03G043800, Glyma.03G043900, Glyma.03G047100, Glyma.03G048600, Glyma.03G059500, Glyma.03G060900, Glyma.03G106800, Glyma.03G125000, Glyma.03G126700, Glyma.03G127400, Glyma.03G145800, Glyma.03G147600,
Glyma.03G154700, Glyma.03G158200, Glyma.03G160400, Glyma.03G179000, Glyma.03G191900, Glyma.03G197600, Glyma.03G203700, Glyma.03G204700, Glyma.03G209500, Glyma.03G224400, Glyma.03G231500, Glyma.04G002100, Glyma.04G002200, Glyma.04G004400, Glyma.04G013400, Glyma.04G018500, Glyma.04G021200, Glyma.04G026400, Glyma.04G027200, Glyma.04G029200, Glyma.04G040700, Glyma.04G043100, Glyma.04G049900, Glyma.04G050600, Glyma.04G062100,
Glyma.04G068500, Glyma.04G071800, Glyma.04G081500, Glyma.04G101300, Glyma.04G104000, Glyma.04G109200, Glyma.04G110100, Glyma.04G117900, Glyma.04G131600, Glyma.04G137600, Glyma.04G139000, Glyma.04G142100, Glyma.04G147100, Glyma.04G169100, Glyma.04G175200, Glyma.04G194300, Glyma.04G198200, Glyma.04G199600, Glyma.04G205900, Glyma.04G215900, Glyma.04G241800, Glyma.04G243200, Glyma.05G004700, Glyma.05G021400, Glyma.05G022500,
Glyma.05G026100, Glyma.05G035500, Glyma.05G040500, Glyma.05G041900, Glyma.05G086200, Glyma.05G097000, Glyma.05G113300, Glyma.05G115100, Glyma.05G117900, Glyma.05G135500, Glyma.05G140600, Glyma.05G142400, Glyma.05G176400, Glyma.05G178200, Glyma.05G183600, Glyma.05G186900, Glyma.05G187000, Glyma.05G191500, Glyma.05G193100, Glyma.05G196000, Glyma.05G222500, Glyma.05G233700, Glyma.05G243400, Glyma.05G244700, Glyma.06G006200,
Glyma.06G007500, Glyma.06G013300, Glyma.06G019600, Glyma.06G024000, Glyma.06G043600, Glyma.06G066900, Glyma.06G070100, Glyma.06G087000, Glyma.06G095100, Glyma.06G095600, Glyma.06G102100, Glyma.06G116200, Glyma.06G117100, Glyma.06G119000, Glyma.06G120100, Glyma.06G132000, Glyma.06G142400, Glyma.06G148900, Glyma.06G155700, Glyma.06G172100, Glyma.06G182400, Glyma.06G191900, Glyma.06G200600, Glyma.06G211800, Glyma.06G227800,
Glyma.06G229000, Glyma.06G232600, Glyma.06G232900, Glyma.06G250500, Glyma.06G276000, Glyma.06G280400, Glyma.06G280500, Glyma.06G286100, Glyma.06G292300, Glyma.06G301900, Glyma.06G308100, Glyma.06G312600, Glyma.06G312700, Glyma.06G317400, Glyma.06G319900, Glyma.07G001700, Glyma.07G007600, Glyma.07G012300, Glyma.07G016900, Glyma.07G034000, Glyma.07G035400, Glyma.07G053900, Glyma.07G056900, Glyma.07G064700, Glyma.07G066500,
Glyma.07G066700, Glyma.07G081800, Glyma.07G083100, Glyma.07G101800, Glyma.07G102600, Glyma.07G106200, Glyma.07G114700, Glyma.07G126300, Glyma.07G133600, Glyma.07G135200, Glyma.07G135500, Glyma.07G138100, Glyma.07G151200, Glyma.07G153000, Glyma.07G156500, Glyma.07G168400, Glyma.07G180200, Glyma.07G181500, Glyma.07G185200, Glyma.07G202000, Glyma.07G220500, Glyma.07G232600, Glyma.07G240200, Glyma.07G248400, Glyma.07G259500,
Glyma.07G272500, Glyma.08G003900, Glyma.08G034600, Glyma.08G034700, Glyma.08G041100, Glyma.08G045100, Glyma.08G065200, Glyma.08G087500, Glyma.08G108100, Glyma.08G108200, Glyma.08G114600, Glyma.08G121400, Glyma.08G128700, Glyma.08G140500, Glyma.08G143700, Glyma.08G144500, Glyma.08G151200, Glyma.08G152100, Glyma.08G158600, Glyma.08G194100, Glyma.08G197200, Glyma.08G202200, Glyma.08G217900, Glyma.08G218300, Glyma.08G224900,
Glyma.08G225300, Glyma.08G228100, Glyma.08G228900, Glyma.08G238200, Glyma.08G239700, Glyma.08G245000, Glyma.08G247300, Glyma.08G261200, Glyma.08G269700, Glyma.08G275600, Glyma.08G305000, Glyma.08G316100, Glyma.08G322300, Glyma.08G327000, Glyma.08G337600, Glyma.08G339200, Glyma.08G339300, Glyma.08G339400, Glyma.08G344000, Glyma.08G355600, Glyma.09G008000, Glyma.09G012200, Glyma.09G016100, Glyma.09G041200, Glyma.09G051200,
Glyma.09G060900, Glyma.09G071200, Glyma.09G072400, Glyma.09G090800, Glyma.09G096200, Glyma.09G096900, Glyma.09G097000, Glyma.09G098500, Glyma.09G103400, Glyma.09G114000, Glyma.09G129600, Glyma.09G133100, Glyma.09G144000, Glyma.09G148700, Glyma.09G157300, Glyma.09G162100, Glyma.09G162200, Glyma.09G170000, Glyma.09G192300, Glyma.09G196500, Glyma.09G207000, Glyma.09G214400, Glyma.09G215200, Glyma.09G226800, Glyma.09G243200,
Glyma.09G243300, Glyma.09G248000, Glyma.09G250000, Glyma.09G257400, Glyma.10G017700, Glyma.10G030800, Glyma.10G031900, Glyma.10G042800, Glyma.10G056600, Glyma.10G070600, Glyma.10G072400, Glyma.10G078100, Glyma.10G087700, Glyma.10G095600, Glyma.10G096700, Glyma.10G096900, Glyma.10G102500, Glyma.10G117800, Glyma.10G119100, Glyma.10G119400, Glyma.10G128100, Glyma.10G128600, Glyma.10G131100, Glyma.10G142900, Glyma.10G159000,
Glyma.10G167400, Glyma.10G173900, Glyma.10G178300, Glyma.10G200900, Glyma.10G211500, Glyma.10G219600, Glyma.10G232300, Glyma.10G237000, Glyma.10G238600, Glyma.10G252900, Glyma.10G270300, Glyma.10G293700, Glyma.11G016900, Glyma.11G034200, Glyma.11G044900, Glyma.11G068600, Glyma.11G069200, Glyma.11G075800, Glyma.11G084300, Glyma.11G088900, Glyma.11G096500, Glyma.11G112600, Glyma.11G124000, Glyma.11G124500, Glyma.11G127900,
Glyma.11G153200, Glyma.11G165200, Glyma.11G167500, Glyma.11G168600, Glyma.11G173900, Glyma.11G180800, Glyma.11G180900, Glyma.11G182000, Glyma.11G182500, Glyma.11G187200, Glyma.11G208400, Glyma.11G209700, Glyma.11G215200, Glyma.11G217000, Glyma.12G001200, Glyma.12G013600, Glyma.12G022600, Glyma.12G023900, Glyma.12G047100, Glyma.12G049100, Glyma.12G077600, Glyma.12G090100, Glyma.12G091200, Glyma.12G091500, Glyma.12G096700,
Glyma.12G100200, Glyma.12G108300, Glyma.12G108900, Glyma.12G109200, Glyma.12G112300, Glyma.12G113000, Glyma.12G119800, Glyma.12G129500, Glyma.12G154200, Glyma.12G154800, Glyma.12G155500, Glyma.12G159600, Glyma.12G160600, Glyma.12G169200, Glyma.12G173400, Glyma.12G174000, Glyma.12G191200, Glyma.12G197200, Glyma.13G029300, Glyma.13G046600, Glyma.13G047100, Glyma.13G050000, Glyma.13G050100, Glyma.13G067700, Glyma.13G083600,
Glyma.13G085800, Glyma.13G093600, Glyma.13G109000, Glyma.13G109600, Glyma.13G110300, Glyma.13G129100, Glyma.13G151700, Glyma.13G180500, Glyma.13G184400, Glyma.13G184600, Glyma.13G213400, Glyma.13G222400, Glyma.13G223000, Glyma.13G237300, Glyma.13G273800, Glyma.13G284500, Glyma.13G285600, Glyma.13G291300, Glyma.13G316500, Glyma.13G331900, Glyma.13G332400, Glyma.13G333000, Glyma.13G339900, Glyma.13G357900, Glyma.13G366000,
Glyma.13G370600, Glyma.14G002800, Glyma.14G027400, Glyma.14G034900, Glyma.14G039600, Glyma.14G040100, Glyma.14G047800, Glyma.14G056700, Glyma.14G062000, Glyma.14G065800, Glyma.14G074200, Glyma.14G082000, Glyma.14G100000, Glyma.14G101700, Glyma.14G103400, Glyma.14G104200, Glyma.14G120100, Glyma.14G129000, Glyma.14G137100, Glyma.14G143800, Glyma.14G168900, Glyma.14G169100, Glyma.14G171400, Glyma.14G176400, Glyma.14G191800,
Glyma.14G193600, Glyma.14G207700, Glyma.14G218000, Glyma.14G219200, Glyma.14G220200, Glyma.15G001700, Glyma.15G011700, Glyma.15G021000, Glyma.15G021500, Glyma.15G043600, Glyma.15G044600, Glyma.15G046500, Glyma.15G062600, Glyma.15G066900, Glyma.15G081800, Glyma.15G086100, Glyma.15G092500, Glyma.15G116800, Glyma.15G140500, Glyma.15G150600, Glyma.15G156000, Glyma.15G158400, Glyma.15G163700, Glyma.15G178200, Glyma.15G188800,
Glyma.15G194100, Glyma.15G201200, Glyma.15G210900, Glyma.15G213500, Glyma.15G231700, Glyma.15G232500, Glyma.15G233800, Glyma.15G236000, Glyma.15G238300, Glyma.15G244500, Glyma.15G253800, Glyma.15G267000, Glyma.15G269000, Glyma.15G271500, Glyma.15G276900, Glyma.16G014200, Glyma.16G018100, Glyma.16G019800, Glyma.16G022900, Glyma.16G031100, Glyma.16G053700, Glyma.16G058900, Glyma.16G074500, Glyma.16G077700, Glyma.16G080800,
Glyma.16G084200, Glyma.16G093700, Glyma.16G099400, Glyma.16G109800, Glyma.16G129700, Glyma.16G164300, Glyma.16G166200, Glyma.16G167900, Glyma.16G178200, Glyma.16G197100, Glyma.16G202300, Glyma.16G206500, Glyma.16G206700, Glyma.17G000300, Glyma.17G001900, Glyma.17G009500, Glyma.17G011700, Glyma.17G019000, Glyma.17G019300, Glyma.17G027400, Glyma.17G055300, Glyma.17G076900, Glyma.17G084200, Glyma.17G086300, Glyma.17G087900,
Glyma.17G094900, Glyma.17G100800, Glyma.17G109800, Glyma.17G110500, Glyma.17G127300, Glyma.17G133800, Glyma.17G148300, Glyma.17G149500, Glyma.17G183900, Glyma.17G189200, Glyma.17G190600, Glyma.17G198100, Glyma.17G199900, Glyma.17G207100, Glyma.17G216700, Glyma.17G225100, Glyma.17G232200, Glyma.17G233600, Glyma.17G236400, Glyma.17G257100, Glyma.17G258900, Glyma.17G259700, Glyma.18G008800, Glyma.18G023800, Glyma.18G032000,
Glyma.18G049800, Glyma.18G051600, Glyma.18G055200, Glyma.18G061300, Glyma.18G066400, Glyma.18G070300, Glyma.18G073200, Glyma.18G082600, Glyma.18G110600, Glyma.18G146300, Glyma.18G150700, Glyma.18G154400, Glyma.18G157300, Glyma.18G157900, Glyma.18G159400, Glyma.18G164100, Glyma.18G166500, Glyma.18G169800, Glyma.18G175000, Glyma.18G188100, Glyma.18G203400, Glyma.18G205700, Glyma.18G206900, Glyma.18G219600, Glyma.18G219700,
Glyma.18G233200, Glyma.18G235600, Glyma.18G250600, Glyma.18G254000, Glyma.18G258800, Glyma.18G259600, Glyma.18G260100, Glyma.18G263000, Glyma.18G267500, Glyma.18G286100, Glyma.18G292500, Glyma.19G013400, Glyma.19G032300, Glyma.19G036000, Glyma.19G049400, Glyma.19G060700, Glyma.19G066900, Glyma.19G073700, Glyma.19G084900, Glyma.19G095900, Glyma.19G119700, Glyma.19G123000, Glyma.19G126800, Glyma.19G129200, Glyma.19G137000,
Glyma.19G150400, Glyma.19G152700, Glyma.19G157000, Glyma.19G160300, Glyma.19G165700, Glyma.19G170700, Glyma.19G171800, Glyma.19G175800, Glyma.19G197200, Glyma.19G205000, Glyma.19G226700, Glyma.19G234900, Glyma.19G243100, Glyma.19G251800, Glyma.19G252600, Glyma.20G022100, Glyma.20G044900, Glyma.20G055700, Glyma.20G056600, Glyma.20G065400, Glyma.20G071200, Glyma.20G071500, Glyma.20G075600, Glyma.20G091900, Glyma.20G102800,
Glyma.20G109300, Glyma.20G112100, Glyma.20G112200, Glyma.20G141800, Glyma.20G149400, Glyma.20G155200, Glyma.20G155900, Glyma.20G161800, Glyma.20G168800, Glyma.20G169100, Glyma.20G169200, Glyma.20G176400, Glyma.20G182700, Glyma.20G211800, Glyma.20G217700, Glyma.20G223500, Glyma.20G224800, Glyma.20G244500, Glyma.20G244600, Glyma.U007100, Glyma.U018400

Regulon: Glyma.20G249900 targets
